EMBL GEMs Anaerococcus pacaensis 9403502: Transport, Inner Membrane
Organism: Anaerococcus pacaensis 9403502
75 reactions and 32 genes.
The model file names no subsystems; reactions are grouped by the subsystem or pathway that their identifiers have in BiGG, VMH, KEGG or MetaCyc, so a group may be only a fragment of its pathway.

- 1,2-Diacyl-sn-glycerol (didodecanoyl, n-C12:0) [periplasm] => 1,2-Diacyl-sn-glycerol (didodecanoyl, n-C12:0) [cytosol]. 1,2 diacylglycerol transport via flipping (periplasm to cytoplasm, n-C12:0), no gene assigned.
- 1,2-Diacyl-sn-glycerol (ditetradecanoyl, n-C14:0) [periplasm] => 1,2-Diacyl-sn-glycerol (ditetradecanoyl, n-C14:0) [cytosol]. 1,2 diacylglycerol transport via flipping (periplasm to cytoplasm, n-C14:0), no gene assigned.
- 1,2-Diacyl-sn-glycerol (ditetradec-7-enoyl, n-C14:1) [periplasm] => 1,2-Diacyl-sn-glycerol (ditetradec-7-enoyl, n-C14:1) [cytosol]. 1,2 diacylglycerol transport via flipping (periplasm to cytoplasm, n-C14:1), no gene assigned.
- 1,2-Diacyl-sn-glycerol (dihexadecanoyl, n-C16:0) [periplasm] => 1,2-Diacyl-sn-glycerol (dihexadecanoyl, n-C16:0) [cytosol]. 1,2 diacylglycerol transport via flipping (periplasm to cytoplasm, n-C16:0), no gene assigned.
- 1,2-Diacyl-sn-glycerol (dihexadec-9-enoyl, n-C16:1) [periplasm] => 1,2-Diacyl-sn-glycerol (dihexadec-9-enoyl, n-C16:1) [cytosol]. 1,2 diacylglycerol transport via flipping (periplasm to cytoplasm, n-C16:1), no gene assigned.
- 1,2-Diacyl-sn-glycerol (dioctadecanoyl, n-C18:0) [periplasm] => 1,2-Diacyl-sn-glycerol (dioctadecanoyl, n-C18:0) [cytosol]. 1,2 diacylglycerol transport via flipping (periplasm to cytoplasm, n-C18:0), no gene assigned.
- 1,2-Diacyl-sn-glycerol (dioctadec-11-enoyl, n-C18:1) [periplasm] => 1,2-Diacyl-sn-glycerol (dioctadec-11-enoyl, n-C18:1) [cytosol]. 1,2 diacylglycerol transport via flipping (periplasm to cytoplasm, n-C18:1), no gene assigned.
- 2-Acyl-sn-glycero-3-phosphoethanolamine (n-C12:0) [periplasm] => 2-Acyl-sn-glycero-3-phosphoethanolamine (n-C12:0) [cytosol]. 2-Acyl-sn-glycero-3-phosphoethanolamine (n-C12:0) transporter via facilitated diffusion (periplasm), no gene assigned.
- 2-Acyl-sn-glycero-3-phosphoethanolamine (n-C14:0) [periplasm] => 2-Acyl-sn-glycero-3-phosphoethanolamine (n-C14:0) [cytosol]. 2-Acyl-sn-glycero-3-phosphoethanolamine (n-C14:0) transporter via facilitated diffusion (periplasm), no gene assigned.
- 2-Acyl-sn-glycero-3-phosphoethanolamine (n-C16:0) [periplasm] => 2-Acyl-sn-glycero-3-phosphoethanolamine (n-C16:0) [cytosol]. 2-Acyl-sn-glycero-3-phosphoethanolamine (n-C16:0) transporter via facilitated diffusion (periplasm), no gene assigned.
- 2-Acyl-sn-glycero-3-phosphoethanolamine (n-C16:1) [periplasm] => 2-Acyl-sn-glycero-3-phosphoethanolamine (n-C16:1) [cytosol]. 2-Acyl-sn-glycero-3-phosphoethanolamine (n-C16:1) transporter via facilitated diffusion (periplasm), no gene assigned.
- 2-Acyl-sn-glycero-3-phosphoethanolamine (n-C18:0) [periplasm] => 2-Acyl-sn-glycero-3-phosphoethanolamine (n-C18:0) [cytosol]. 2-Acyl-sn-glycero-3-phosphoethanolamine (n-C18:0) transporter via facilitated diffusion (periplasm), no gene assigned.
- 2-Acyl-sn-glycero-3-phosphoethanolamine (n-C18:1) [periplasm] => 2-Acyl-sn-glycero-3-phosphoethanolamine (n-C18:1) [cytosol]. 2-Acyl-sn-glycero-3-phosphoethanolamine (n-C18:1) transporter via facilitated diffusion (periplasm), no gene assigned.
- 2-Acyl-sn-glycero-3-phosphoglycerol (n-C18:1) [periplasm] => 2-Acyl-sn-glycero-3-phosphoglycerol (n-C18:1) [cytosol]. 2-Acyl-sn-glycero-3-phosphoglycerol (n-C18:1) transporter via facilitated diffusion (periplasm), no gene assigned.
- H+ [periplasm] + 3-Methylbutanoic acid [periplasm] => H+ [cytosol] + 3-Methylbutanoic acid [cytosol]. H+/Isovalerate symport (periplasm), no gene assigned.
- H+ [periplasm] + 3-Oxoadipate [periplasm] <=> H+ [cytosol] + 3-Oxoadipate [cytosol]. 3OXOADPt LPAREN pp RPAREN, no gene assigned.
- H+ [periplasm] + 4-Hydroxyphenylacetate [periplasm] => H+ [cytosol] + 4-Hydroxyphenylacetate [cytosol]. 4 hydroxyphenylacetate transport in via proton symport periplasm, encoded by WP_019190879.1.
- Acetate [periplasm] + Sodium [periplasm] <=> Acetate [cytosol] + Sodium [cytosol]. Na+/Acetate symport (periplasm), encoded by WP_019191418.1.
- Adenine [periplasm] + H+ [periplasm] <=> Adenine [cytosol] + H+ [cytosol]. Adenine transport via proton symport (reversible) (periplasm), encoded by WP_019190893.1 or WP_019192604.1.
- L-Alanine [periplasm] + Sodium [periplasm] => L-Alanine [cytosol] + Sodium [cytosol]. L-alanine transport in via sodium symport (periplasm), encoded by WP_019190803.1.
- L-Aspartate [periplasm] + H+ [periplasm] => L-Aspartate [cytosol] + H+ [cytosol]. L-aspartate transport in via proton symport (periplasm), encoded by WP_019190789.1 or WP_019191297.1.
- H+ [periplasm] + D Arabinose [cytosol] => H+ [cytosol] + D Arabinose [periplasm]. D-arabinose transport via proton antiport (periplasm), encoded by WP_019192295.1.
- GTP [cytosol] + H2O [cytosol] + Fe2+ [periplasm] => Fe2+ [cytosol] + GDP [cytosol] + H+ [cytosol] + Phosphate [cytosol]. Iron (II) transport via ABC system (GTP) (periplasm), encoded by WP_040237223.1.
- GTP [cytosol] + H2O [cytosol] + Fe3+ [periplasm] => Fe3+ [cytosol] + GDP [cytosol] + H+ [cytosol] + Phosphate [cytosol]. Iron (III) transport via ABC system (GTP) (periplasm), encoded by WP_040237223.1.
- Phosphoenolpyruvate [cytosol] + D-Fructose [periplasm] => D-Fructose 6-phosphate [cytosol] + Pyruvate [cytosol]. Fructose transport via PEP:Pyr PTS (f6p generating) (periplasm), encoded by (WP_019191637.1 and WP_019192139.1 and WP_019192140.1 and WP_081651209.1) or (WP_019191636.1 and WP_019191637.1 and WP_019192139.1 and WP_019192140.1 and WP_081651209.1).
- D-Gluconate [periplasm] + H+ [periplasm] <=> D-Gluconate [cytosol] + H+ [cytosol]. D-gluconate transport via proton symport, reversible (periplasm), encoded by WP_019191223.1.
- Phosphoenolpyruvate [cytosol] + D-Glucose [periplasm] => D-Glucose 6-phosphate [cytosol] + Pyruvate [cytosol]. D-glucose transport via PEP:Pyr PTS (periplasm), encoded by (WP_019191637.1 and WP_019192139.1 and WP_019192140.1 and WP_081651209.1) or (WP_019191636.1 and WP_019191637.1 and WP_019192139.1 and WP_019192140.1 and WP_081651209.1).
- D-Glucuronate [periplasm] + H+ [periplasm] <=> D-Glucuronate [cytosol] + H+ [cytosol]. D-glucuronate transport via proton symport, reversible (periplasm), encoded by WP_019191227.1.
- L-Glutamate [periplasm] + H+ [periplasm] <=> L-Glutamate [cytosol] + H+ [cytosol]. L-glutamate transport via proton symport, reversible (periplasm), encoded by WP_019190789.1 or WP_019191297.1.
- L-Glutamate [periplasm] + Sodium [periplasm] => L-Glutamate [cytosol] + Sodium [cytosol]. Na+/glutamate symport (periplasm), encoded by WP_019191000.1.
- Glycerol [cytosol] <=> Glycerol [periplasm]. Glycerol transport via channel (periplasm), spontaneous (no gene).
- Glycine [periplasm] + Sodium [periplasm] => Glycine [cytosol] + Sodium [cytosol]. Glycine transport in via sodium symport (periplasm), encoded by WP_019190803.1.
- Guanine [periplasm] + H+ [periplasm] => Guanine [cytosol] + H+ [cytosol]. Guanine transport in via proton symport (periplasm), encoded by WP_019190893.1 or WP_019192604.1.
- Guanine [periplasm] <=> Guanine [cytosol]. Guanine transport via diffusion (periplasm), no gene assigned.
- H2O [periplasm] <=> H2O [cytosol]. H2O transport via diffusion (periplasm), spontaneous (no gene).
- H+ [periplasm] + Hypoxanthine [periplasm] => H+ [cytosol] + Hypoxanthine [cytosol]. Hypoxanthine transport in via proton symport (periplasm), encoded by WP_019190893.1.
- Myo-Inositol [periplasm] + Sodium [periplasm] => Myo-Inositol [cytosol] + Sodium [cytosol]. Na+/myo-inositol symporter (periplasm), encoded by WP_019191418.1.
- L-alanine-L-glutamate [periplasm] + H+ [periplasm] => L-alanine-L-glutamate [cytosol] + H+ [cytosol]. L-alanyl-L-glutamate transport in via proton symport (periplasm), no gene assigned.
- ATP [cytosol] + H2O [cytosol] + L-Leucine [periplasm] => ADP [cytosol] + H+ [cytosol] + L-Leucine [cytosol] + Phosphate [cytosol]. L-leucine transport via ABC system (periplasm), encoded by WP_019191424.1 and WP_019191425.1 and WP_051011351.1 and WP_081651183.1.
- H+ [periplasm] + Melibiose [periplasm] => H+ [cytosol] + Melibiose [cytosol]. Melibiose transport in via symport (periplasm), encoded by WP_019192296.1.
- ATP [cytosol] + H2O [cytosol] + 1,2-didodecanoyl-sn-glycerol 3-phosphate [cytosol] => ADP [cytosol] + H+ [cytosol] + Phosphate [cytosol] + 1,2-didodecanoyl-sn-glycerol 3-phosphate [periplasm]. Phosphatidate transport via ABC system (n-C12:0, periplasm), encoded by WP_019190773.1.
- ATP [cytosol] + H2O [cytosol] + 1,2-ditetradecanoyl-sn-glycerol 3-phosphate [cytosol] => ADP [cytosol] + H+ [cytosol] + Phosphate [cytosol] + 1,2-ditetradecanoyl-sn-glycerol 3-phosphate [periplasm]. Phosphatidate transport via ABC system (n-C14:0, periplasm), encoded by WP_019190773.1.
- ATP [cytosol] + H2O [cytosol] + 1,2-ditetradec-7-enoyl-sn-glycerol 3-phosphate [cytosol] => ADP [cytosol] + H+ [cytosol] + Phosphate [cytosol] + 1,2-ditetradec-7-enoyl-sn-glycerol 3-phosphate [periplasm]. Phosphatidate transport via ABC system (n-C14:1, periplasm), encoded by WP_019190773.1.
- ATP [cytosol] + H2O [cytosol] + 1,2-dihexadecanoyl-sn-glycerol 3-phosphate [cytosol] => ADP [cytosol] + H+ [cytosol] + Phosphate [cytosol] + 1,2-dihexadecanoyl-sn-glycerol 3-phosphate [periplasm]. Phosphatidate transport via ABC system (n-C16:0, periplasm), encoded by WP_019190773.1.
- ATP [cytosol] + H2O [cytosol] + 1,2-dihexadec-9-enoyl-sn-glycerol 3-phosphate [cytosol] => ADP [cytosol] + H+ [cytosol] + Phosphate [cytosol] + 1,2-dihexadec-9-enoyl-sn-glycerol 3-phosphate [periplasm]. Phosphatidate transport via ABC system (n-C16:1, periplasm), encoded by WP_019190773.1.
- ATP [cytosol] + H2O [cytosol] + 1,2-dioctadecanoyl-sn-glycerol 3-phosphate [cytosol] => ADP [cytosol] + H+ [cytosol] + Phosphate [cytosol] + 1,2-dioctadecanoyl-sn-glycerol 3-phosphate [periplasm]. Phosphatidate transport via ABC system (n-C18:0, periplasm), encoded by WP_019190773.1.
- ATP [cytosol] + H2O [cytosol] + 1,2-dioctadec-11-enoyl-sn-glycerol 3-phosphate [cytosol] => ADP [cytosol] + H+ [cytosol] + Phosphate [cytosol] + 1,2-dioctadec-11-enoyl-sn-glycerol 3-phosphate [periplasm]. Phosphatidate transport via ABC system (n-C18:1, periplasm), encoded by WP_019190773.1.
- ATP [cytosol] + H2O [cytosol] + Phosphatidylethanolamine (didodecanoyl, n-C12:0) [cytosol] => ADP [cytosol] + H+ [cytosol] + Phosphate [cytosol] + Phosphatidylethanolamine (didodecanoyl, n-C12:0) [periplasm]. Phosphatidylethanolamine transport via ABC system (n-C12:0, periplasm), encoded by WP_019190773.1.
- ATP [cytosol] + H2O [cytosol] + Phosphatidylethanolamine (ditetradecanoyl, n-C14:0) [cytosol] => ADP [cytosol] + H+ [cytosol] + Phosphate [cytosol] + Phosphatidylethanolamine (ditetradecanoyl, n-C14:0) [periplasm]. Phosphatidylethanolamine transport via ABC system (n-C14:0, periplasm), encoded by WP_019190773.1.
- ATP [cytosol] + H2O [cytosol] + Phosphatidylethanolamine (dihexadecanoyl, n-C16:0) [cytosol] => ADP [cytosol] + H+ [cytosol] + Phosphate [cytosol] + Phosphatidylethanolamine (dihexadecanoyl, n-C16:0) [periplasm]. Phosphatidylethanolamine transport via ABC system (n-C16:0, periplasm), encoded by WP_019190773.1.
- ATP [cytosol] + H2O [cytosol] + Phosphatidylethanolamine (dihexadec-9enoyl, n-C16:1) [cytosol] => ADP [cytosol] + H+ [cytosol] + Phosphate [cytosol] + Phosphatidylethanolamine (dihexadec-9enoyl, n-C16:1) [periplasm]. Phosphatidylethanolamine transport via ABC system (n-C16:1, periplasm), encoded by WP_019190773.1.
- ATP [cytosol] + H2O [cytosol] + Phosphatidylethanolamine (dioctadecanoyl, n-C18:0) [cytosol] => ADP [cytosol] + H+ [cytosol] + Phosphate [cytosol] + Phosphatidylethanolamine (dioctadecanoyl, n-C18:0) [periplasm]. Phosphatidylethanolamine transport via ABC system (n-C18:0, periplasm), encoded by WP_019190773.1.
- ATP [cytosol] + H2O [cytosol] + Phosphatidylethanolamine (dioctadec-11-enoyl, n-C18:1) [cytosol] => ADP [cytosol] + H+ [cytosol] + Phosphate [cytosol] + Phosphatidylethanolamine (dioctadec-11-enoyl, n-C18:1) [periplasm]. Phosphatidylethanolamine transport via ABC system (n-C18:1, periplasm), encoded by WP_019190773.1.
- ATP [cytosol] + H2O [cytosol] + Phosphatidylglycerol (didodecanoyl, n-C12:0) [cytosol] => ADP [cytosol] + H+ [cytosol] + Phosphate [cytosol] + Phosphatidylglycerol (didodecanoyl, n-C12:0) [periplasm]. Phosphatidylglycerol transport via ABC system (n-C12:0, periplasm), encoded by WP_019190773.1.
- ATP [cytosol] + H2O [cytosol] + Phosphatidylglycerol (ditetradecanoyl, n-C14:0) [cytosol] => ADP [cytosol] + H+ [cytosol] + Phosphate [cytosol] + Phosphatidylglycerol (ditetradecanoyl, n-C14:0) [periplasm]. Phosphatidylglycerol transport via ABC system (n-C14:0, periplasm), encoded by WP_019190773.1.
- ATP [cytosol] + H2O [cytosol] + Phosphatidylglycerol (dihexadec-9-enoyl, n-C16:1) [cytosol] => ADP [cytosol] + H+ [cytosol] + Phosphate [cytosol] + Phosphatidylglycerol (dihexadec-9-enoyl, n-C16:1) [periplasm]. Phosphatidylglycerol transport via ABC system (n-C16:1, periplasm), encoded by WP_019190773.1.
- ATP [cytosol] + H2O [cytosol] + Phosphatidylglycerol (dioctadecanoyl, n-C18:0) [cytosol] => ADP [cytosol] + H+ [cytosol] + Phosphate [cytosol] + Phosphatidylglycerol (dioctadecanoyl, n-C18:0) [periplasm]. Phosphatidylglycerol transport via ABC system (n-C18:0, periplasm), encoded by WP_019190773.1.
- ATP [cytosol] + H2O [cytosol] + Phosphatidylglycerol (dioctadec-11-enoyl, n-C18:1) [cytosol] => ADP [cytosol] + H+ [cytosol] + Phosphate [cytosol] + Phosphatidylglycerol (dioctadec-11-enoyl, n-C18:1) [periplasm]. Phosphatidylglycerol transport via ABC system (n-C18:1, periplasm), encoded by WP_019190773.1.
- ATP [cytosol] + H2O [cytosol] + Phosphatidylglycerophosphate (didodecanoyl, n-C12:0) [cytosol] => ADP [cytosol] + H+ [cytosol] + Phosphate [cytosol] + Phosphatidylglycerophosphate (didodecanoyl, n-C12:0) [periplasm]. Phosphatidylglycerophosphate transport via ABC system (n-C12:0, periplasm), encoded by WP_019190773.1.
- ATP [cytosol] + H2O [cytosol] + Phosphatidylglycerophosphate (ditetradecanoyl, n-C14:0) [cytosol] => ADP [cytosol] + H+ [cytosol] + Phosphate [cytosol] + Phosphatidylglycerophosphate (ditetradecanoyl, n-C14:0) [periplasm]. Phosphatidylglycerophosphate transport via ABC system (n-C14:0, periplasm), encoded by WP_019190773.1.
- ATP [cytosol] + H2O [cytosol] + Phosphatidylglycerophosphate (dihexadec-9-enoyl, n-C16:1) [cytosol] => ADP [cytosol] + H+ [cytosol] + Phosphate [cytosol] + Phosphatidylglycerophosphate (dihexadec-9-enoyl, n-C16:1) [periplasm]. Phosphatidylglycerophosphate transport via ABC system (n-C16:1, periplasm), encoded by WP_019190773.1.
- ATP [cytosol] + H2O [cytosol] + Phosphatidylglycerophosphate (dioctadecanoyl, n-C18:0) [cytosol] => ADP [cytosol] + H+ [cytosol] + Phosphate [cytosol] + Phosphatidylglycerophosphate (dioctadecanoyl, n-C18:0) [periplasm]. Phosphatidylglycerophosphate transport via ABC system (n-C18:0, periplasm), encoded by WP_019190773.1.
- ATP [cytosol] + H2O [cytosol] + Phosphatidylglycerophosphate (dioctadec-11-enoyl, n-C18:1) [cytosol] => ADP [cytosol] + H+ [cytosol] + Phosphate [cytosol] + Phosphatidylglycerophosphate (dioctadec-11-enoyl, n-C18:1) [periplasm]. Phosphatidylglycerophosphate transport via ABC system (n-C18:1, periplasm), encoded by WP_019190773.1.
- H2O [cytosol] + Diphosphate [cytosol] => 2 Phosphate [cytosol] + H+ [periplasm]. Inorganic diphosphatase (one proton translocation) (periplasm) (EC 3.6.1.1), encoded by WP_019190836.1.
- ATP [cytosol] + H2O [cytosol] + L-Prolinylglycine [periplasm] => ADP [cytosol] + H+ [cytosol] + Phosphate [cytosol] + L-Prolinylglycine [cytosol]. L-Prolinylglycine (Pro-Gly) transport via ABC system (periplasm), no gene assigned.
- ATP [cytosol] + H2O [cytosol] + Putrescine [periplasm] => ADP [cytosol] + H+ [cytosol] + Phosphate [cytosol] + Putrescine [cytosol]. Putrescine transport via ABC system (periplasm) (EC 3.6.3.31), encoded by WP_019192264.1 or (WP_019192264.1 and WP_019192651.1 and WP_019192652.1 and WP_019192654.1).
- Ornithine [cytosol] + Putrescine [periplasm] <=> Putrescine [cytosol] + Ornithine [periplasm]. Putrescine/ornithine antiporter (periplasm), no gene assigned.
- ATP [cytosol] + H2O [cytosol] + D-Ribose [periplasm] => ADP [cytosol] + H+ [cytosol] + Phosphate [cytosol] + D-Ribose [cytosol]. D-ribose transport via ABC system (periplasm) (EC 3.6.3.17), encoded by WP_019192499.1.
- Sodium [periplasm] + L-Serine [periplasm] => Sodium [cytosol] + L-Serine [cytosol]. L-serine via sodium symport (periplasm), encoded by WP_019192308.1.
- Sodium [periplasm] + L-Threonine [periplasm] => Sodium [cytosol] + L-Threonine [cytosol]. L-threonine  via sodium symport (periplasm), encoded by WP_019192308.1.
- H+ [periplasm] + Uracil [periplasm] => H+ [cytosol] + Uracil [cytosol]. Uracil transport in via proton symport (periplasm), encoded by WP_019191298.1.
- ATP [cytosol] + Reduced glutathione [cytosol] + H2O [cytosol] => ADP [cytosol] + H+ [cytosol] + Phosphate [cytosol] + Reduced glutathione [periplasm]. Glutathione export via ABC system (cytoplasm to periplasm), encoded by WP_019191565.1.
- ATP [cytosol] + H2O [cytosol] + Reduced glutathione [periplasm] => ADP [cytosol] + Reduced glutathione [cytosol] + H+ [cytosol] + Phosphate [cytosol]. Reduced glutathione via ABC system (periplasm), no gene assigned.
- ATP [cytosol] + H2O [cytosol] + Spermidine [periplasm] => ADP [cytosol] + H+ [cytosol] + Phosphate [cytosol] + Spermidine [cytosol]. Spermidine transport via ABC system (periplasm) (EC 3.6.3.31), encoded by WP_019192264.1 and WP_019192651.1 and WP_019192652.1 and WP_019192654.1.
- Spermidine [cytosol] + H+ [periplasm] => H+ [cytosol] + Spermidine [periplasm]. Spermidine transport out via proton antiport (periplasm), no gene assigned.

Genes: WP_019190879.1, WP_019191418.1, WP_019190893.1, WP_019192604.1, WP_019190803.1, WP_019190789.1, WP_019191297.1, WP_019192295.1, WP_040237223.1, WP_019191637.1, WP_019192139.1, WP_019192140.1, WP_081651209.1, WP_019191636.1, WP_019191223.1, WP_019191227.1, WP_019191000.1, WP_019191565.1, WP_019191424.1, WP_019191425.1, WP_051011351.1, WP_081651183.1, WP_019192296.1, WP_019190773.1, WP_019190836.1, WP_019192264.1, WP_019192651.1, WP_019192652.1, WP_019192654.1, WP_019192499.1, WP_019192308.1, WP_019191298.1